Ubiquinone and other terpenoid-quinone biosynthesis - Clupea harengus (Atlantic herring)
KEGG pathway char00130
Organism: Clupea harengus (Atlantic herring) (Eukaryotes > Animals > Fishes > other Teleostei)
Derived from the reference map by orthology, which does not show that the pathway is active here.
Class: Metabolism > Metabolism of cofactors and vitamins

Ubiquinone (UQ), also called coenzyme Q, and plastoquinone (PQ) are electron carriers in oxidative phosphorylation and photosynthesis, respectively. The quinoid nucleus of ubiquinone is derived from the shikimate pathway; 4-hydroxybenzoate is directly formed from chorismate in bacteria, while it can be formed from either chorismate or tyrosine in yeast. The following biosynthesis of terpenoid moiety involves reactions of prenylation, decarboxylation, and three hydroxylations alternating with three methylations. The order of these reactions are somewhat different between bacteria and yeast. Phylloquinone (vitamin K1), menaquinone (vitamin K2), and tocopherol (vitamin E) are fat-soluble vitamins. Phylloquinone is a compound present in all photosynthetic plants serving as a cofactor for photosystem I-mediated electron transport. Menaquinone is an obligatory component of the electron-transfer pathway in bacteria.

## Ubiquinone biosynthesis, eukaryotes, 4-hydroxybenzoate + polyprenyl-PP => ubiquinone (module M00128, complete in this genome)
(1) 4-Hydroxybenzoate + all-trans-Polyprenyl diphosphate => 4-Hydroxy-3-polyprenylbenzoate. all-trans-Polyprenyl diphosphate + 4-Hydroxybenzoate <=> 4-Hydroxy-3-polyprenylbenzoate + Diphosphate (R05000, EC 2.5.1.39). Catalysed by 4-hydroxybenzoate polyprenyltransferase: coq2 (105907562).
(2) 4-Hydroxy-3-polyprenylbenzoate => 3,4-Dihydroxy-5-polyprenylbenzoate. 4-Hydroxy-3-polyprenylbenzoate + 2 Reduced [2Fe-2S] ferredoxin + Oxygen + 2 H+ <=> 3,4-Dihydroxy-5-polyprenylbenzoate + 2 Oxidized [2Fe-2S] ferredoxin + H2O (R08770, EC 1.14.15.45). Catalysed by 4-hydroxy-3-polyprenylbenzoate 5-hydroxylase / 2-methoxy-6-polyprenylphenol 4-hydroxylase: coq6 (105908610).
(3) 3,4-Dihydroxy-5-polyprenylbenzoate => 3-Methoxy-4-hydroxy-5-polyprenylbenzoate. 3,4-Dihydroxy-5-polyprenylbenzoate + S-Adenosyl-L-methionine <=> 3-Methoxy-4-hydroxy-5-polyprenylbenzoate + S-Adenosyl-L-homocysteine (R08771, EC 2.1.1.114). Catalysed by polyprenyldihydroxybenzoate methyltransferase / 3-demethylubiquinol 3-O-methyltransferase: coq3 (105897612).
(4) 3-Methoxy-4-hydroxy-5-polyprenylbenzoate => 2-Polyprenyl-6-methoxyphenol. 3-Methoxy-4-hydroxy-5-polyprenylbenzoate <=> 2-Polyprenyl-6-methoxyphenol + CO2 (R08772, EC 4.1.1.130). Catalysed by 4-hydroxy-3-methoxy-5-polyprenylbenzoate decarboxylase: coq4 (105901898).
(5) 2-Polyprenyl-6-methoxyphenol => 2-Methoxy-6-all-trans-polyprenyl-1,4-benzoquinol. 2-Polyprenyl-6-methoxyphenol + 2 Reduced [2Fe-2S] ferredoxin + Oxygen + 2 H+ <=> 2-Methoxy-6-all-trans-polyprenyl-1,4-benzoquinol + 2 Oxidized [2Fe-2S] ferredoxin + H2O (R13426, EC 1.14.15.46). Catalysed by 4-hydroxy-3-polyprenylbenzoate 5-hydroxylase / 2-methoxy-6-polyprenylphenol 4-hydroxylase: coq6.
(6) 2-Methoxy-6-all-trans-polyprenyl-1,4-benzoquinol => 5-Methoxy-2-methyl-3-(all-trans-polyprenyl)benzene-1,4-diol. S-Adenosyl-L-methionine + 2-Methoxy-6-all-trans-polyprenyl-1,4-benzoquinol <=> S-Adenosyl-L-homocysteine + 5-Methoxy-2-methyl-3-(all-trans-polyprenyl)benzene-1,4-diol (R09737, EC 2.1.1.201). Catalysed by 2-methoxy-6-polyprenyl-1,4-benzoquinol methylase: coq5 (105893888).
(7) 5-Methoxy-2-methyl-3-(all-trans-polyprenyl)benzene-1,4-diol <=> 2-Polyprenyl-3-methyl-6-methoxy-1,4-benzoquinone. Reaction R13456. No gene is listed for this step.
(8) 2-Polyprenyl-3-methyl-6-methoxy-1,4-benzoquinone => 2-Polyprenyl-3-methyl-5-hydroxy-6-methoxy-1,4-benzoquinone. 2-Polyprenyl-3-methyl-6-methoxy-1,4-benzoquinone + NADH + Oxygen <=> 2-Polyprenyl-3-methyl-5-hydroxy-6-methoxy-1,4-benzoquinone + NAD+ + H2O (R13408, EC 1.14.13.253). Catalysed by 3-demethoxyubiquinone 3-hydroxylase (NADH): 105899925, coq7 (105903454).
(9) 2-Polyprenyl-3-methyl-5-hydroxy-6-methoxy-1,4-benzoquinone <=> Ubiquinone. 2-Polyprenyl-3-methyl-5-hydroxy-6-methoxy-1,4-benzoquinone + S-Adenosyl-L-methionine <=> Ubiquinone + S-Adenosyl-L-homocysteine (R08781, EC 2.1.1.64). Catalysed by polyprenyldihydroxybenzoate methyltransferase / 3-demethylubiquinol 3-O-methyltransferase: coq3.

## Further reactions
5-Methoxy-2-methyl-3-(all-trans-polyprenyl)benzene-1,4-diol => 3-Demethylubiquinol. 5-Methoxy-2-methyl-3-(all-trans-polyprenyl)benzene-1,4-diol + Reduced acceptor + Oxygen <=> 3-Demethylubiquinol + Acceptor + H2O (R12067, EC 1.14.99.60). Catalysed by 3-demethoxyubiquinol 3-hydroxylase: 105899925, coq7.
Phylloquinol => Vitamin K1 epoxide. Gla protein + Vitamin K1 epoxide + H2O <=> Gla protein precursor + Phylloquinol + CO2 + Oxygen (R05144, EC 4.1.1.90). Catalysed by vitamin K-dependent gamma-carboxylase: ggcx (105895502).
Vitamin K1 epoxide => Phylloquinone. Phylloquinone + Oxidized dithiothreitol + H2O <=> Vitamin K1 epoxide + Dithiothreitol (R03511, EC 1.17.4.4). Catalysed by vitamin-K-epoxide reductase (warfarin-sensitive): vkorc1 (105892714), vkorc1l1 (105896063).
Links 2-Polyprenyl-3-methyl-6-methoxy-1,4-benzoquinone and 2-Polyprenyl-3-methyl-5-hydroxy-6-methoxy-1,4-benzoquinone. 2-Polyprenyl-3-methyl-6-methoxy-1,4-benzoquinone + Reduced acceptor + Oxygen <=> 2-Polyprenyl-3-methyl-5-hydroxy-6-methoxy-1,4-benzoquinone + Acceptor + H2O (R08775, EC 1.14.13.-). Catalysed by 3-demethoxyubiquinol 3-hydroxylase: 105899925, coq7.
Menaquinol => 2,3-Epoxymenaquinone. 2,3-Epoxymenaquinone + Gla protein + H2O <=> Menaquinol + Gla protein precursor + CO2 + Oxygen (R09991, EC 4.1.1.90). Catalysed by vitamin K-dependent gamma-carboxylase: ggcx.
2,3-Epoxymenaquinone => Menaquinone. 2,3-Epoxymenaquinone + Dithiothreitol <=> Menaquinone + Oxidized dithiothreitol + H2O (R09992, EC 1.17.4.4). Catalysed by vitamin-K-epoxide reductase (warfarin-sensitive): vkorc1, vkorc1l1.
L-Tyrosine => 3-(4-Hydroxyphenyl)pyruvate. L-Tyrosine + 2-Oxoglutarate <=> 3-(4-Hydroxyphenyl)pyruvate + L-Glutamate (R00734, EC 2.6.1.5). Catalysed by tyrosine aminotransferase: tat (105900775).
3-(4-Hydroxyphenyl)pyruvate => Homogentisate. 3-(4-Hydroxyphenyl)pyruvate + Oxygen <=> Homogentisate + CO2 (R02521, EC 1.13.11.27). Catalysed by 4-hydroxyphenylpyruvate dioxygenase: hpda (105896091), hpdb (105910598).
2-Hexaprenyl-3-methyl-5-hydroxy-6-methoxy-1,4-benzoquinone => Ubiquinone. 2-Hexaprenyl-3-methyl-5-hydroxy-6-methoxy-1,4-benzoquinone + S-Adenosyl-L-methionine <=> Ubiquinone-6 + S-Adenosyl-L-homocysteine (R02175, EC 2.1.1.64). Catalysed by polyprenyldihydroxybenzoate methyltransferase / 3-demethylubiquinol 3-O-methyltransferase: coq3.
S-Adenosyl-L-methionine + 3-Demethylubiquinone-9 <=> S-Adenosyl-L-homocysteine + Ubiquinone-9 (R07235, EC 2.1.1.64). Catalysed by polyprenyldihydroxybenzoate methyltransferase / 3-demethylubiquinol 3-O-methyltransferase: coq3.
2-Polyprenyl-6-methoxyphenol + Oxygen <=> 2-Polyprenyl-6-methoxy-1,4-benzoquinone + H2O (R08773, EC 1.14.13.-). Catalysed by 4-hydroxy-3-polyprenylbenzoate 5-hydroxylase / 2-methoxy-6-polyprenylphenol 4-hydroxylase: coq6.
2-Polyprenyl-6-methoxy-1,4-benzoquinone + S-Adenosyl-L-methionine <=> 2-Polyprenyl-3-methyl-6-methoxy-1,4-benzoquinone + S-Adenosyl-L-homocysteine (R08774). Catalysed by 2-methoxy-6-polyprenyl-1,4-benzoquinol methylase: coq5.

## Modules complete in this genome
Ubiquinone biosynthesis, eukaryotes, 4-hydroxybenzoate + polyprenyl-PP => ubiquinone (M00128)
